# Solute transport (part 1 of 2)

Organism: Secale cereale
Source: MapMan bin assignment (PLAZA 5.0)

Solute transport > primary active transport (281):
GWHGASIY000161, GWHGASIY000236, GWHGASIY000482, GWHGASIY000483, GWHGASIY000487, GWHGASIY000539, GWHGASIY000959, GWHGASIY000999, GWHGASIY001011, GWHGASIY001364, GWHGASIY001379, GWHGASIY001388, GWHGASIY001640, GWHGASIY001656, GWHGASIY001795, GWHGASIY001930, GWHGASIY003212, GWHGASIY003325, GWHGASIY003337, GWHGASIY003347, GWHGASIY003406, GWHGASIY003668, GWHGASIY003696, GWHGASIY003934, GWHGASIY004044,
GWHGASIY004072, GWHGASIY004275, GWHGASIY004330, GWHGASIY004331, GWHGASIY004654, GWHGASIY004734, GWHGASIY004736, GWHGASIY004737, GWHGASIY004741, GWHGASIY004742, GWHGASIY004814, GWHGASIY004936, GWHGASIY004938, GWHGASIY005211, GWHGASIY005551, GWHGASIY005552, GWHGASIY005553, GWHGASIY005605, GWHGASIY005805, GWHGASIY006518, GWHGASIY006740, GWHGASIY006864, GWHGASIY007769, GWHGASIY007841, GWHGASIY007844,
GWHGASIY008204, GWHGASIY008581, GWHGASIY008780, GWHGASIY009151, GWHGASIY009426, GWHGASIY009473, GWHGASIY009765, GWHGASIY009767, GWHGASIY009990, GWHGASIY010011, GWHGASIY010017, GWHGASIY010022, GWHGASIY010034, GWHGASIY010343, GWHGASIY010426, GWHGASIY010499, GWHGASIY010578, GWHGASIY010626, GWHGASIY010737, GWHGASIY010838, GWHGASIY010877, GWHGASIY010888, GWHGASIY011008, GWHGASIY011009, GWHGASIY011278,
GWHGASIY011367, GWHGASIY011721, GWHGASIY011725, GWHGASIY011733, GWHGASIY012108, GWHGASIY012673, GWHGASIY012686, GWHGASIY012696, GWHGASIY012902, GWHGASIY013881, GWHGASIY013885, GWHGASIY013919, GWHGASIY013982, GWHGASIY013983, GWHGASIY013986, GWHGASIY013992, GWHGASIY014057, GWHGASIY014141, GWHGASIY014385, GWHGASIY014396, GWHGASIY014401, GWHGASIY014893, GWHGASIY015058, GWHGASIY015143, GWHGASIY015144,
GWHGASIY015145, GWHGASIY015153, GWHGASIY015182, GWHGASIY015263, GWHGASIY015398, GWHGASIY015563, GWHGASIY015579, GWHGASIY015651, GWHGASIY015655, GWHGASIY015783, GWHGASIY015923, GWHGASIY016548, GWHGASIY016558, GWHGASIY016635, GWHGASIY016717, GWHGASIY016940, GWHGASIY017175, GWHGASIY017861, GWHGASIY018289, GWHGASIY018290, GWHGASIY018738, GWHGASIY018823, GWHGASIY018908, GWHGASIY019056, GWHGASIY019168,
GWHGASIY019275, GWHGASIY019279, GWHGASIY019404, GWHGASIY019972, GWHGASIY019986, GWHGASIY020097, GWHGASIY020105, GWHGASIY020282, GWHGASIY020313, GWHGASIY020419, GWHGASIY020914, GWHGASIY021149, GWHGASIY021371, GWHGASIY021391, GWHGASIY021423, GWHGASIY021442, GWHGASIY021671, GWHGASIY021672, GWHGASIY021674, GWHGASIY021677, GWHGASIY021680, GWHGASIY021684, GWHGASIY021685, GWHGASIY021686, GWHGASIY021693,
GWHGASIY021730, GWHGASIY022037, GWHGASIY022277, GWHGASIY022297, GWHGASIY022298, GWHGASIY022956, GWHGASIY023189, GWHGASIY023190, GWHGASIY023791, GWHGASIY024693, GWHGASIY024695, GWHGASIY024809, GWHGASIY025619, GWHGASIY025620, GWHGASIY025817, GWHGASIY025966, GWHGASIY026396, GWHGASIY026492, GWHGASIY026662, GWHGASIY026960, GWHGASIY027949, GWHGASIY028161, GWHGASIY028228, GWHGASIY028377, GWHGASIY028379,
GWHGASIY028683, GWHGASIY028928, GWHGASIY029137, GWHGASIY029138, GWHGASIY029400, GWHGASIY029553, GWHGASIY029607, GWHGASIY029608, GWHGASIY029609, GWHGASIY029799, GWHGASIY029912, GWHGASIY029985, GWHGASIY030057, GWHGASIY030090, GWHGASIY030214, GWHGASIY030215, GWHGASIY030515, GWHGASIY030536, GWHGASIY030578, GWHGASIY030978, GWHGASIY031205, GWHGASIY031328, GWHGASIY031349, GWHGASIY031392, GWHGASIY031447,
GWHGASIY031458, GWHGASIY031486, GWHGASIY031502, GWHGASIY031645, GWHGASIY031709, GWHGASIY031758, GWHGASIY031828, GWHGASIY032846, GWHGASIY033502, GWHGASIY033661, GWHGASIY033673, GWHGASIY033851, GWHGASIY034282, GWHGASIY034513, GWHGASIY034617, GWHGASIY034628, GWHGASIY034707, GWHGASIY034713, GWHGASIY035256, GWHGASIY035390, GWHGASIY035544, GWHGASIY035844, GWHGASIY035919, GWHGASIY036504, GWHGASIY036540,
GWHGASIY036541, GWHGASIY036542, GWHGASIY036560, GWHGASIY036663, GWHGASIY036815, GWHGASIY036991, GWHGASIY037381, GWHGASIY037384, GWHGASIY037646, GWHGASIY037675, GWHGASIY037882, GWHGASIY038026, GWHGASIY038070, GWHGASIY038087, GWHGASIY038174, GWHGASIY038391, GWHGASIY038602, GWHGASIY038614, GWHGASIY038624, GWHGASIY038628, GWHGASIY038665, GWHGASIY038737, GWHGASIY038962, GWHGASIY038963, GWHGASIY039061,
GWHGASIY039186, GWHGASIY039400, GWHGASIY039989, GWHGASIY040048, GWHGASIY040060, GWHGASIY040088, GWHGASIY040166, GWHGASIY040167, GWHGASIY040197, GWHGASIY040239, GWHGASIY040349, GWHGASIY040574, GWHGASIY040609, GWHGASIY040660, GWHGASIY040962, GWHGASIY041453, GWHGASIY041483, GWHGASIY041601, GWHGASIY041742, GWHGASIY041893, GWHGASIY042039, GWHGASIY042321, GWHGASIY042780, GWHGASIY042784, GWHGASIY042885,
GWHGASIY042992, GWHGASIY043449, GWHGASIY043546, GWHGASIY043642, GWHGASIY043654, GWHGASIY043841

Solute transport > carrier-mediated transport (1328):
GWHGASIY000031, GWHGASIY000149, GWHGASIY000213, GWHGASIY000264, GWHGASIY000280, GWHGASIY000282, GWHGASIY000359, GWHGASIY000374, GWHGASIY000462, GWHGASIY000479, GWHGASIY000548, GWHGASIY000569, GWHGASIY000636, GWHGASIY000638, GWHGASIY000639, GWHGASIY000643, GWHGASIY000703, GWHGASIY000756, GWHGASIY000760, GWHGASIY000864, GWHGASIY000952, GWHGASIY000984, GWHGASIY000985, GWHGASIY000986, GWHGASIY001103,
GWHGASIY001316, GWHGASIY001327, GWHGASIY001429, GWHGASIY001437, GWHGASIY001465, GWHGASIY001467, GWHGASIY001510, GWHGASIY001513, GWHGASIY001524, GWHGASIY001563, GWHGASIY001579, GWHGASIY001613, GWHGASIY001630, GWHGASIY001654, GWHGASIY001692, GWHGASIY001763, GWHGASIY001783, GWHGASIY001785, GWHGASIY001841, GWHGASIY001936, GWHGASIY002015, GWHGASIY002074, GWHGASIY002075, GWHGASIY002110, GWHGASIY002120,
GWHGASIY002244, GWHGASIY002268, GWHGASIY002281, GWHGASIY002305, GWHGASIY002307, GWHGASIY002339, GWHGASIY002358, GWHGASIY002359, GWHGASIY002382, GWHGASIY002383, GWHGASIY002446, GWHGASIY002456, GWHGASIY002457, GWHGASIY002458, GWHGASIY002464, GWHGASIY002466, GWHGASIY002500, GWHGASIY002539, GWHGASIY002576, GWHGASIY002577, GWHGASIY002619, GWHGASIY002621, GWHGASIY002662, GWHGASIY002709, GWHGASIY002715,
GWHGASIY002746, GWHGASIY002753, GWHGASIY002770, GWHGASIY002774, GWHGASIY002775, GWHGASIY002886, GWHGASIY002889, GWHGASIY002905, GWHGASIY003096, GWHGASIY003238, GWHGASIY003269, GWHGASIY003276, GWHGASIY003280, GWHGASIY003284, GWHGASIY003381, GWHGASIY003390, GWHGASIY003401, GWHGASIY003402, GWHGASIY003476, GWHGASIY003478, GWHGASIY003485, GWHGASIY003542, GWHGASIY003548, GWHGASIY003569, GWHGASIY003626,
GWHGASIY003646, GWHGASIY003655, GWHGASIY003664, GWHGASIY003753, GWHGASIY003865, GWHGASIY003866, GWHGASIY003881, GWHGASIY003882, GWHGASIY003957, GWHGASIY003976, GWHGASIY004046, GWHGASIY004058, GWHGASIY004168, GWHGASIY004172, GWHGASIY004218, GWHGASIY004235, GWHGASIY004293, GWHGASIY004334, GWHGASIY004413, GWHGASIY004417, GWHGASIY004437, GWHGASIY004439, GWHGASIY004444, GWHGASIY004445, GWHGASIY004447,
GWHGASIY004448, GWHGASIY004472, GWHGASIY004479, GWHGASIY004517, GWHGASIY004520, GWHGASIY004545, GWHGASIY004549, GWHGASIY004686, GWHGASIY004720, GWHGASIY004735, GWHGASIY005046, GWHGASIY005086, GWHGASIY005238, GWHGASIY005239, GWHGASIY005288, GWHGASIY005322, GWHGASIY005326, GWHGASIY005398, GWHGASIY005431, GWHGASIY005432, GWHGASIY005438, GWHGASIY005443, GWHGASIY005444, GWHGASIY005447, GWHGASIY005471,
GWHGASIY005544, GWHGASIY005678, GWHGASIY005699, GWHGASIY005751, GWHGASIY005766, GWHGASIY005964, GWHGASIY005966, GWHGASIY006127, GWHGASIY006128, GWHGASIY006131, GWHGASIY006355, GWHGASIY006502, GWHGASIY006566, GWHGASIY006601, GWHGASIY006605, GWHGASIY006678, GWHGASIY006709, GWHGASIY006774, GWHGASIY006783, GWHGASIY006959, GWHGASIY006963, GWHGASIY006997, GWHGASIY007006, GWHGASIY007012, GWHGASIY007016,
GWHGASIY007040, GWHGASIY007156, GWHGASIY007261, GWHGASIY007403, GWHGASIY007580, GWHGASIY007584, GWHGASIY007593, GWHGASIY007594, GWHGASIY007595, GWHGASIY007596, GWHGASIY007638, GWHGASIY007647, GWHGASIY007675, GWHGASIY007758, GWHGASIY007778, GWHGASIY007787, GWHGASIY007803, GWHGASIY007806, GWHGASIY007821, GWHGASIY007908, GWHGASIY007939, GWHGASIY007940, GWHGASIY007948, GWHGASIY007964, GWHGASIY007972,
GWHGASIY007974, GWHGASIY008010, GWHGASIY008011, GWHGASIY008061, GWHGASIY008074, GWHGASIY008249, GWHGASIY008295, GWHGASIY008307, GWHGASIY008336, GWHGASIY008368, GWHGASIY008408, GWHGASIY008419, GWHGASIY008429, GWHGASIY008453, GWHGASIY008487, GWHGASIY008527, GWHGASIY008557, GWHGASIY008590, GWHGASIY008592, GWHGASIY008594, GWHGASIY008596, GWHGASIY008624, GWHGASIY008638, GWHGASIY008639, GWHGASIY008645,
GWHGASIY008646, GWHGASIY008678, GWHGASIY008689, GWHGASIY008690, GWHGASIY008691, GWHGASIY008692, GWHGASIY008701, GWHGASIY008710, GWHGASIY008860, GWHGASIY008866, GWHGASIY008912, GWHGASIY008932, GWHGASIY008966, GWHGASIY008987, GWHGASIY008999, GWHGASIY009063, GWHGASIY009126, GWHGASIY009129, GWHGASIY009169, GWHGASIY009183, GWHGASIY009184, GWHGASIY009186, GWHGASIY009190, GWHGASIY009196, GWHGASIY009239,
GWHGASIY009283, GWHGASIY009457, GWHGASIY009469, GWHGASIY009502, GWHGASIY009503, GWHGASIY009586, GWHGASIY009590, GWHGASIY009591, GWHGASIY009596, GWHGASIY009681, GWHGASIY009682, GWHGASIY009683, GWHGASIY009703, GWHGASIY009704, GWHGASIY009711, GWHGASIY009731, GWHGASIY009732, GWHGASIY009733, GWHGASIY009738, GWHGASIY009741, GWHGASIY009756, GWHGASIY009777, GWHGASIY009840, GWHGASIY009925, GWHGASIY009954,
GWHGASIY009955, GWHGASIY009979, GWHGASIY010001, GWHGASIY010072, GWHGASIY010078, GWHGASIY010106, GWHGASIY010182, GWHGASIY010186, GWHGASIY010187, GWHGASIY010188, GWHGASIY010215, GWHGASIY010246, GWHGASIY010247, GWHGASIY010274, GWHGASIY010281, GWHGASIY010349, GWHGASIY010460, GWHGASIY010462, GWHGASIY010498, GWHGASIY010517, GWHGASIY010518, GWHGASIY010528, GWHGASIY010543, GWHGASIY010544, GWHGASIY010545,
GWHGASIY010550, GWHGASIY010595, GWHGASIY010596, GWHGASIY010597, GWHGASIY010619, GWHGASIY010679, GWHGASIY010749, GWHGASIY010841, GWHGASIY010843, GWHGASIY010844, GWHGASIY010846, GWHGASIY010847, GWHGASIY010848, GWHGASIY010923, GWHGASIY010934, GWHGASIY010991, GWHGASIY010992, GWHGASIY010993, GWHGASIY010995, GWHGASIY011031, GWHGASIY011052, GWHGASIY011081, GWHGASIY011082, GWHGASIY011143, GWHGASIY011164,
GWHGASIY011190, GWHGASIY011196, GWHGASIY011202, GWHGASIY011206, GWHGASIY011210, GWHGASIY011212, GWHGASIY011214, GWHGASIY011225, GWHGASIY011237, GWHGASIY011256, GWHGASIY011257, GWHGASIY011274, GWHGASIY011281, GWHGASIY011321, GWHGASIY011416, GWHGASIY011507, GWHGASIY011511, GWHGASIY011551, GWHGASIY011584, GWHGASIY011590, GWHGASIY011596, GWHGASIY011720, GWHGASIY011837, GWHGASIY011838, GWHGASIY011867,
GWHGASIY011890, GWHGASIY011949, GWHGASIY011954, GWHGASIY011972, GWHGASIY011994, GWHGASIY012020, GWHGASIY012025, GWHGASIY012064, GWHGASIY012112, GWHGASIY012122, GWHGASIY012123, GWHGASIY012124, GWHGASIY012125, GWHGASIY012155, GWHGASIY012156, GWHGASIY012163, GWHGASIY012193, GWHGASIY012207, GWHGASIY012233, GWHGASIY012254, GWHGASIY012266, GWHGASIY012269, GWHGASIY012299, GWHGASIY012337, GWHGASIY012353,
GWHGASIY012357, GWHGASIY012359, GWHGASIY012376, GWHGASIY012405, GWHGASIY012423, GWHGASIY012424, GWHGASIY012484, GWHGASIY012505, GWHGASIY012539, GWHGASIY012575, GWHGASIY012737, GWHGASIY012835, GWHGASIY012897, GWHGASIY012925, GWHGASIY013116, GWHGASIY013119, GWHGASIY013122, GWHGASIY013133, GWHGASIY013253, GWHGASIY013333, GWHGASIY013428, GWHGASIY013541, GWHGASIY013565, GWHGASIY013570, GWHGASIY013697,
GWHGASIY013781, GWHGASIY013964, GWHGASIY014019, GWHGASIY014026, GWHGASIY014028, GWHGASIY014074, GWHGASIY014190, GWHGASIY014204, GWHGASIY014210, GWHGASIY014232, GWHGASIY014261, GWHGASIY014265, GWHGASIY014393, GWHGASIY014421, GWHGASIY014427, GWHGASIY014429, GWHGASIY014556, GWHGASIY014560, GWHGASIY014568, GWHGASIY014603, GWHGASIY014727, GWHGASIY014744, GWHGASIY014746, GWHGASIY014814, GWHGASIY014817,
GWHGASIY014881, GWHGASIY014916, GWHGASIY014939, GWHGASIY014994, GWHGASIY015134, GWHGASIY015216, GWHGASIY015342, GWHGASIY015347, GWHGASIY015435, GWHGASIY015436, GWHGASIY015479, GWHGASIY015565, GWHGASIY015599, GWHGASIY015604, GWHGASIY015605, GWHGASIY015613, GWHGASIY015616, GWHGASIY015628, GWHGASIY015716, GWHGASIY015740, GWHGASIY015780, GWHGASIY015806, GWHGASIY015951, GWHGASIY015958, GWHGASIY016020,
GWHGASIY016032, GWHGASIY016033, GWHGASIY016077, GWHGASIY016227, GWHGASIY016288, GWHGASIY016289, GWHGASIY016296, GWHGASIY016326, GWHGASIY016364, GWHGASIY016369, GWHGASIY016387, GWHGASIY016427, GWHGASIY016430, GWHGASIY016448, GWHGASIY016570, GWHGASIY016625, GWHGASIY016675, GWHGASIY016680, GWHGASIY016710, GWHGASIY016711, GWHGASIY016721, GWHGASIY016724, GWHGASIY016842, GWHGASIY016843, GWHGASIY016844,
GWHGASIY016845, GWHGASIY016846, GWHGASIY016847, GWHGASIY016848, GWHGASIY016849, GWHGASIY016850, GWHGASIY016851, GWHGASIY016852, GWHGASIY016853, GWHGASIY016859, GWHGASIY016880, GWHGASIY016894, GWHGASIY016895, GWHGASIY016896, GWHGASIY016934, GWHGASIY016953, GWHGASIY016968, GWHGASIY017073, GWHGASIY017074, GWHGASIY017077, GWHGASIY017086, GWHGASIY017144, GWHGASIY017192, GWHGASIY017308, GWHGASIY017326,
GWHGASIY017361, GWHGASIY017374, GWHGASIY017475, GWHGASIY017481, GWHGASIY017492, GWHGASIY017500, GWHGASIY017510, GWHGASIY017882, GWHGASIY017941, GWHGASIY017965, GWHGASIY018058, GWHGASIY018081, GWHGASIY018090, GWHGASIY018105, GWHGASIY018152, GWHGASIY018157, GWHGASIY018158, GWHGASIY018169, GWHGASIY018172, GWHGASIY018179, GWHGASIY018188, GWHGASIY018199, GWHGASIY018230, GWHGASIY018248, GWHGASIY018310,
GWHGASIY018481, GWHGASIY018487, GWHGASIY018490, GWHGASIY018536, GWHGASIY018549, GWHGASIY018628, GWHGASIY018629, GWHGASIY018632, GWHGASIY018701, GWHGASIY018702, GWHGASIY018703, GWHGASIY018704, GWHGASIY018788, GWHGASIY018937, GWHGASIY018994, GWHGASIY019038, GWHGASIY019095, GWHGASIY019098, GWHGASIY019100, GWHGASIY019103, GWHGASIY019141, GWHGASIY019180, GWHGASIY019184, GWHGASIY019211, GWHGASIY019292,
GWHGASIY019401, GWHGASIY019409, GWHGASIY019429, GWHGASIY019433, GWHGASIY019449, GWHGASIY019478, GWHGASIY019505, GWHGASIY019507, GWHGASIY019509, GWHGASIY019559, GWHGASIY019628, GWHGASIY019712, GWHGASIY019718, GWHGASIY019719, GWHGASIY019769, GWHGASIY019799, GWHGASIY019844, GWHGASIY019933, GWHGASIY019939, GWHGASIY019992, GWHGASIY020013, GWHGASIY020033, GWHGASIY020056, GWHGASIY020081, GWHGASIY020114,
GWHGASIY020179, GWHGASIY020248, GWHGASIY020309, GWHGASIY020320, GWHGASIY020326, GWHGASIY020381, GWHGASIY020383, GWHGASIY020389, GWHGASIY020392, GWHGASIY020394, GWHGASIY020395, GWHGASIY020408, GWHGASIY020466, GWHGASIY020586, GWHGASIY020587, GWHGASIY020600, GWHGASIY020621, GWHGASIY020625, GWHGASIY020627, GWHGASIY020628, GWHGASIY020630, GWHGASIY020662, GWHGASIY020690, GWHGASIY020778, GWHGASIY020794,
GWHGASIY020825, GWHGASIY020844, GWHGASIY020866, GWHGASIY020867, GWHGASIY020924, GWHGASIY020952, GWHGASIY021020, GWHGASIY021092, GWHGASIY021185, GWHGASIY021249, GWHGASIY021260, GWHGASIY021295, GWHGASIY021321, GWHGASIY021325, GWHGASIY021342, GWHGASIY021404, GWHGASIY021421, GWHGASIY021539, GWHGASIY021601, GWHGASIY021608, GWHGASIY021631, GWHGASIY021632, GWHGASIY021633, GWHGASIY021676, GWHGASIY021723,
GWHGASIY021725, GWHGASIY021736, GWHGASIY021763, GWHGASIY021764, GWHGASIY021766, GWHGASIY021803, GWHGASIY021881, GWHGASIY021946, GWHGASIY021950, GWHGASIY021973, GWHGASIY021986, GWHGASIY022109, GWHGASIY022113, GWHGASIY022139, GWHGASIY022251, GWHGASIY022266, GWHGASIY022268, GWHGASIY022269, GWHGASIY022270, GWHGASIY022271, GWHGASIY022272, GWHGASIY022322, GWHGASIY022333, GWHGASIY022397, GWHGASIY022410

Identifier: 24
Child terms with annotated genes: Solute transport > primary active transport (281); Solute transport > carrier-mediated transport (1328); Solute transport > channels (233); Solute transport > porins (16)
